One subsystem of AGORA2 Xanthomonas massiliensis CSUR P2129, a genome-scale metabolic model of Xanthomonas massiliensis CSUR P2129, version 2.01: 17 reactions and 17 genes.

reaction | equation | compartment | EC | gene rule | PMID
gluconate 2-dehydrogenase (acceptor) | FAD + D-gluconate → 2-Dehydro-D-gluconate + FADH2 | cytosol | 1.1.99.3 | (BN3794_RS14905 or BN3794_RS14890) or (BN3794_RS07410 or BN3794_RS14910 or BN3794_RS14895) | -
Deoxyribokinase | ATP + 2-deoxy-D-ribose → 2-deoxy-D-ribose 5-phosphate(2-) + ADP + H+ | cytosol | 2.7.1.15 | BN3794_RS12810 | -
Sedoheptulose 1,7-bisphosphate D-glyceraldehyde-3-phosphate-lyase | Sedoheptulose 1,7-bisphosphate ⇌ Dihydroxyacetone phosphate + D-Erythrose 4-phosphate | cytosol | 4.1.2.13 | BN3794_RS05150 | -
Transaldolase | Glyceraldehyde 3-phosphate + Sedoheptulose 7-phosphate ⇌ D-Erythrose 4-phosphate + D-Fructose 6-phosphate | cytosol | 2.2.1.2 | BN3794_RS12570 | -
Transketolase | D-Erythrose 4-phosphate + D-xylulose 5-phosphate(2-) ⇌ D-Fructose 6-phosphate + Glyceraldehyde 3-phosphate | cytosol | 2.2.1.1 | BN3794_RS05070 | -
2-dehydro-3-deoxy-D-gluconate-6-phosphate | 2-Dehydro-3-deoxy-D-gluconate 6-phosphate ⇌ Glyceraldehyde 3-phosphate + Pyruvate | cytosol | 4.1.2.14 | BN3794_RS08785 | -
Transketolase | alpha-D-Ribose 5-phosphate + D-xylulose 5-phosphate(2-) ⇌ Glyceraldehyde 3-phosphate + Sedoheptulose 7-phosphate | cytosol | 2.2.1.1 | BN3794_RS05070 | -
Glucose 6-Phosphate Dehydrogenase | D-Glucose 6-phosphate + NADP+ ⇌ 6-phospho-D-glucono-1,5-lactone + H+ + NADPH | cytosol | 1.1.1.363, 1.1.1.49 | BN3794_RS08765 | -
6-Phosphogluconolactonase | 6-phospho-D-glucono-1,5-lactone + H2O → 6-Phospho-D-gluconate + H+ | cytosol | 3.1.1.31 | BN3794_RS08775 | -
6-phosphogluconate dehydratase | 6-Phospho-D-gluconate → 2-Dehydro-3-deoxy-D-gluconate 6-phosphate + H2O | cytosol | 4.2.1.12 | BN3794_RS08780 | -
Glucose dehydrogenase (ubiquinone-8 as acceptor), periplasmatic | D-glucose [periplasm] + H2O [periplasm] + Ubiquinone-8 [cytosol] → D-gluconate [periplasm] + H+ [periplasm] + Ubiquinol-8 [cytosol] | several | - | - | -
beta-D-Glucose:NAD+ 1-oxoreductase | beta D-glucose + NAD+ ⇌ Gluconolactone + H+ + NADH | cytosol | 1.1.1.47 | BN3794_RS13935 | -
beta-D-Glucose:NADP+ 1-oxoreductase | beta D-glucose + NADP+ ⇌ Gluconolactone + H+ + NADPH | cytosol | 1.1.1.47 | BN3794_RS13935 | -
Ribokinase | ATP + D-ribose → ADP + H+ + alpha-D-Ribose 5-phosphate | cytosol | 2.7.1.15 | BN3794_RS12810 | -
Phosphoribosylpyrophosphate Synthetase | ATP + alpha-D-Ribose 5-phosphate ⇌ AMP + H+ + 5-Phospho-alpha-D-ribose 1-diphosphate | cytosol | 2.7.6.1 | BN3794_RS12390 | -
Ribose-5-Phosphate Isomerase | alpha-D-Ribose 5-phosphate ⇌ D-ribulose 5-phosphate(2-) | cytosol | 5.3.1.6 | BN3794_RS04870 | -
Ribulose 5-Phosphate 3-Epimerase | D-ribulose 5-phosphate(2-) ⇌ D-xylulose 5-phosphate(2-) | cytosol | 5.1.3.1 | BN3794_RS14385 | -

Genes: BN3794_RS14905, BN3794_RS14890, BN3794_RS07410, BN3794_RS14910, BN3794_RS14895, BN3794_RS12810, BN3794_RS08785, BN3794_RS08780, BN3794_RS05150, BN3794_RS08765, BN3794_RS13935, BN3794_RS08775, BN3794_RS12390, BN3794_RS14385, BN3794_RS04870, BN3794_RS12570, BN3794_RS05070

Subsystem: Pentose phosphate pathway